Carbapenem biosynthesis - Alcanivorax borkumensis
KEGG pathway abo00332
Organism: Alcanivorax borkumensis (Prokaryotes > Bacteria > other Gammaproteobacteria > Alcanivorax)
Derived from the reference map by orthology, which does not show that the pathway is active here.
Class: Metabolism > Biosynthesis of other secondary metabolites

[Reactions]
  L-Glutamate => L-Glutamyl 5-phosphate. ATP + L-Glutamate <=> ADP + L-Glutamyl 5-phosphate (R00239, EC 2.7.2.11). Catalysed by glutamate 5-kinase: proB (ABO_0455).
  L-Glutamyl 5-phosphate => L-Glutamate 5-semialdehyde. L-Glutamate 5-semialdehyde + Orthophosphate + NADP+ <=> L-Glutamyl 5-phosphate + NADPH + H+ (R03313, EC 1.2.1.41). Catalysed by glutamate-5-semialdehyde dehydrogenase: proA (ABO_1951).
